Organism: Basfia succiniciproducens JF4016, genome GCF_011455875.1 (Gammaproteobacteria); 3 of 6 orthologous groups of one pathway present.

- GdhA, Glutamate dehydrogenase (COG0334; EC 1.4.1.2;EC 1.4.1.4): A4G13_RS09545 (WP_090654212.1, 449 aa)
- GlnA, Glutamine synthetase (COG0174; EC 6.3.1.2): A4G13_RS09830 (WP_090654153.1, 475 aa)
- GltD, NADPH-dependent glutamate synthase small chain (COG0493; EC 1.4.1.13): A4G13_RS01495 (WP_090654675.1, 612 aa)
Not found in this genome: GltB1 (COG0067), GltB2 (COG0069), GltB3 (COG0070)

Pathway or system: Glutamine biosynthesis.
